Target: MAP3K20
Organism: Homo sapiens
Evidence: text mining, prediction, high-throughput screens or automatic expansion of pathway diagrams; not curated as such by hand
Identifier: Q9NYL2
Protein name: Mitogen-activated protein kinase kinase kinase 20

Text-mined or predicted regulation:
MYCN (N-myc proto-oncogene protein) regulates transcription of MAP3K20 [HTRIdb, DoRothEA confidence D; PMID 16093321]
NR1I2 (Nuclear receptor subfamily 1 group I member 2) regulates transcription of MAP3K20 [HTRIdb, DoRothEA confidence D; PMID 19129222]
Transcription factors without a cited paper, each regulates transcription of MAP3K20: CEBPG, FOS, KMT2A, MEF2A, NFKB2, ONECUT1, RELB, STAT3, ZNF750 [ReMap, DoRothEA confidence D]